Pathway: Arginine biosynthesis - Stygiolobus azoricus
KEGG pathway sazo00220
Organism: Stygiolobus azoricus (Prokaryotes > Archaea > Thermoproteota > Stygiolobus)
Genes are placed on KEGG's reference pathway by orthology. The organism may not use every step.
Class: Metabolism > Amino acid metabolism

Ornithine biosynthesis, mediated by LysW, glutamate => ornithine (module M00763, complete in this genome):
1) L-Glutamate => LysW-L-glutamate. L-Glutamate + alpha-Aminoadipate carrier protein LysW + ATP <=> LysW-L-glutamate + ADP + Orthophosphate (R10929, EC 6.3.2.60). Catalysed by glutamate---[amino group carrier protein] ligase: lysX (D1868_05495).
2) LysW-L-glutamate => LysW-L-glutamyl 5-phosphate. LysW-L-glutamate + ATP <=> LysW-L-glutamyl 5-phosphate + ADP (R10930, EC 2.7.2.19). Catalysed by [amino group carrier protein]-L-2-aminoadipate/L-glutamate 6-kinase: D1868_01590.
3) LysW-L-glutamyl 5-phosphate => LysW-L-glutamate 5-semialdehyde. LysW-L-glutamyl 5-phosphate + NADPH + H+ <=> LysW-L-glutamate 5-semialdehyde + NADP+ + Orthophosphate (R10931, EC 1.2.1.106). Catalysed by [amino group carrier protein]-6-phospho-L-2-aminoadipate/5-phospho-L-glutamate reductase: D1868_01595.
4) LysW-L-glutamate 5-semialdehyde => LysW-L-ornithine. LysW-L-glutamate 5-semialdehyde + L-Glutamate <=> LysW-L-ornithine + 2-Oxoglutarate (R10932, EC 2.6.1.-). Catalysed by [amino-group carrier protein]-gamma-(L-lysyl/L-ornithyl)-L-glutamate aminotransferase: D1868_01570.
5) LysW-L-ornithine => L-Ornithine. LysW-L-ornithine + H2O <=> L-Ornithine + alpha-Aminoadipate carrier protein LysW (R10933, EC 3.5.1.132). Catalysed by [amino group carrier protein]-lysine/ornithine hydrolase: D1868_01565.

Arginine biosynthesis, ornithine => arginine (module M00844, complete in this genome):
1) Carbamoyl phosphate + L-Ornithine => L-Citrulline. Carbamoyl phosphate + L-Ornithine <=> Orthophosphate + L-Citrulline (R01398, EC 2.1.3.3). Catalysed by ornithine carbamoyltransferase: argF (D1868_04500).
2) L-Citrulline + L-Aspartate => N-(L-Arginino)succinate. ATP + L-Citrulline + L-Aspartate <=> AMP + Diphosphate + N-(L-Arginino)succinate (R01954, EC 6.3.4.5). Catalysed by argininosuccinate synthase: D1868_05475.
3) N-(L-Arginino)succinate => L-Arginine + Fumarate. N-(L-Arginino)succinate <=> Fumarate + L-Arginine (R01086, EC 4.3.2.1). Catalysed by argininosuccinate lyase: argH (D1868_05480).

Ornithine-ammonia cycle (module M00978, partly present):
1) Ammonia => L-Glutamine. ATP + L-Glutamate + Ammonia <=> ADP + Orthophosphate + L-Glutamine (R00253, EC 6.3.1.2). Catalysed by glutamine synthetase: glnA (D1868_02895), D1868_05905, D1868_08020.
2) L-Glutamine => Carbamoyl phosphate. 2 ATP + L-Glutamine + HCO3- + H2O <=> 2 ADP + Orthophosphate + L-Glutamate + Carbamoyl phosphate (R00575, EC 6.3.5.5). Catalysed by carbamoyl-phosphate synthase large subunit: carB (D1868_05490); carbamoyl-phosphate synthase small subunit: carA (D1868_05485).
3) Carbamoyl phosphate => L-Citrulline. Reaction R01398 (argF), as in step 1 of module M00844.
4) L-Citrulline => N-(L-Arginino)succinate. Reaction R01954 (D1868_05475), as in step 2 of module M00844.
5) N-(L-Arginino)succinate => L-Arginine. Reaction R01086 (argH), as in step 3 of module M00844.
6) L-Arginine => CO2 + Ammonia. Reaction R13308. No gene is listed for this step.

Further reactions:
  L-Glutamate <=> Ammonia. L-Glutamate + NAD+ + H2O <=> 2-Oxoglutarate + Ammonia + NADH + H+ (R00243, EC 1.4.1.3). Catalysed by glutamate dehydrogenase (NAD(P)+): D1868_08080.
  L-Glutamate <=> Ammonia. L-Glutamate + NADP+ + H2O <=> 2-Oxoglutarate + Ammonia + NADPH + H+ (R00248, EC 1.4.1.3). Catalysed by glutamate dehydrogenase (NAD(P)+): D1868_08080.
  L-Arginine <=> L-Citrulline. L-Arginine + H2O <=> L-Citrulline + Ammonia (R00552, EC 3.5.3.6). Catalysed by arginine deiminase: D1868_06265, D1868_07765.
  L-Glutamine => Ammonia. L-Glutamine + H2O <=> L-Glutamate + Ammonia (R00256, EC 3.5.1.2, 6.3.5.5). Catalysed by carbamoyl-phosphate synthase large subunit: carB; carbamoyl-phosphate synthase small subunit: carA; phosphoribosylformylglycinamidine synthase subunit PurQ / glutaminase: purQ (D1868_05435).
  Urea => Ammonia + HCO3-. Urea + 2 H2O <=> HCO3- + 2 Ammonia (R13420, EC 3.5.1.5). Catalysed by urease subunit alpha: ureC (D1868_06015); urease subunit gamma/beta: D1868_06010.
  2-Oxoglutarate => L-Glutamate. L-Aspartate + 2-Oxoglutarate <=> Oxaloacetate + L-Glutamate (R00355, EC 2.6.1.1). Catalysed by aspartate aminotransferase: D1868_04600.

Other genes on the map:
  D1868_01580: sulfonate ABC transporter [K05826]

Modules complete in this genome:
  Ornithine biosynthesis, mediated by LysW, glutamate => ornithine (M00763)
  Arginine biosynthesis, ornithine => arginine (M00844)
